# Araip.T09RD targets

Organism: Arachis ipaensis
Source: PlantRegMap
Method: promoter motif matches that lie in conserved elements or pass the FunTFBS conservation filter

Targets with a functional binding site (FunTFBS) (8):
Araip.1V2RF, Araip.43P31, Araip.A49CU, Araip.B7QQ6, Araip.H5NY4, Araip.JDL4L, Araip.M4W0E, Araip.WVF03

Targets with a motif in a conserved element (71):
Araip.H1Y7A Araip.H8AK6 Araip.V0LZN Araip.C87D1 Araip.5M853 Araip.LV1T4 Araip.YCD3X Araip.D5Q74 Araip.132W1 Araip.99CCQ Araip.ZF3TB Araip.GB07R Araip.Z3VQJ Araip.U701X Araip.V50V7 Araip.SP89W Araip.PA84Q Araip.L1PEE Araip.IV2RH Araip.GL0XQ Araip.N29WE Araip.MIT28 Araip.7D3HD Araip.QRT3N Araip.U5T65
Araip.SN095 Araip.X44PT Araip.P9UJB Araip.X9ZVN Araip.3HX0Q Araip.V284D Araip.K890U Araip.WJ5C6 Araip.Y04SM Araip.H3T69 Araip.4EL83 Araip.64YIE Araip.M1C18 Araip.S0NAQ Araip.37EUG Araip.83QR1 Araip.I88KK Araip.T89X7 Araip.R0235 Araip.YG8J3 Araip.2Q8GH Araip.EY3DG Araip.QC877 Araip.94H0T Araip.99FE2
Araip.D70R3 Araip.QJ7G3 Araip.Z0YIE Araip.0K8PD Araip.RXW6M Araip.V1HRY Araip.9I7KK Araip.2I7WK Araip.48T01 Araip.98635 Araip.20CBV Araip.QY1I3 Araip.JI04L Araip.Q87ZI Araip.8Z3VM Araip.5AZ2K Araip.KU01P Araip.WJ5K6 Araip.2EL99 Araip.PBD8R Araip.5VQ6B
